L-leucine biosynthesis in Acinetobacter baumannii

Class: Amino-acid biosynthesis. Proteins placed by automatic annotation (unreviewed entries).

Sub-pathway: L-leucine from 3-methyl-2-oxobutanoate
Step 1 of 4: 2-isopropylmalate synthase (EC 2.3.3.13). Genes: leuA (ABUW_3405, A0A0D8V3T1)
  3-methyl-2-oxobutanoate + acetyl-CoA + H2O = (2S)-2-isopropylmalate + CoA + H(+) [RHEA:21524]
Step 2 of 4: 3-isopropylmalate dehydratase (EC 4.2.1.33). Genes: leuD (ABUW_3462, V5VGR7), leuC (ABUW_3463, A0A0R4J6G8)
  (2R,3S)-3-isopropylmalate = (2S)-2-isopropylmalate [RHEA:32287]
Step 3 of 4: 3-isopropylmalate dehydrogenase (EC 1.1.1.85). Genes: leuB (ABUW_3460, A0A0D7R4R1)
  (2R,3S)-3-isopropylmalate + NAD(+) = 4-methyl-2-oxopentanoate + CO2 + NADH [RHEA:32271]
Step 4 of 4: branched-chain-amino-acid transaminase (EC 2.6.1.42). Genes: ilvE (A7M90_17405, N0A217)
  L-leucine + 2-oxoglutarate = 4-methyl-2-oxopentanoate + L-glutamate [RHEA:18321]
  L-valine + 2-oxoglutarate = 3-methyl-2-oxobutanoate + L-glutamate [RHEA:24813]
  L-isoleucine + 2-oxoglutarate = (S)-3-methyl-2-oxopentanoate + L-glutamate [RHEA:24801]

Not placed at a step:
Other members. Genes: ilvE (ABUW_0587, A0A0D5YDH1)
